DNA replication in Vagococcus zengguangii

Class: Genetic information processing. Proteins placed by automatic annotation (unreviewed entries).

Member: ribonucleoside-diphosphate reductase (EC 1.17.4.1). Genes: nrdE (FA707_02275, A0A4D7CS62), nrdF (FA707_02270, A0A4D7CSY4)
  a 2'-deoxyribonucleoside 5'-diphosphate + [thioredoxin]-disulfide + H2O = a ribonucleoside 5'-diphosphate + [thioredoxin]-dithiol [RHEA:23252]
